L-cysteine biosynthesis in Sinorhizobium americanum

Class: Amino-acid biosynthesis. Proteins placed by automatic annotation (unreviewed entries).

Sub-pathway: L-cysteine from L-serine
Step 1 of 2: serine O-acetyltransferase (EC 2.3.1.30). Genes: cysE (SAMCFNEI73_Ch1614, A0A1L3LLG7)
  L-serine + acetyl-CoA = O-acetyl-L-serine + CoA [RHEA:24560]
